A KEGG organism pathway
Organism: Pseudoliparis swirei (Mariana hadal snailfish) (Eukaryotes > Animals > Fishes > other Teleostei)
Derived from the reference map by orthology, which does not show that the pathway is active here.

[Genes]
* pold1 (130188502): DNA polymerase delta catalytic subunit [K02327; EC 2.7.7.7]
* mcm5 (130189129): DNA replication licensing factor MCM5 [K02209; EC 5.6.2.3]
* pold4 (130189469): DNA polymerase delta subunit 4 isoform X1 [K03505]
* rfc1 (130190208): replication factor C subunit 1 [K10754]
* 130190356: replication protein A 70 kDa DNA-binding subunit-like isoform X1 [K07466]
* rnaseh2a (130190794): ribonuclease H2 subunit A isoform X1 [K10743; EC 3.1.26.4]
* lig1 (130190985): DNA ligase 1 isoform X1 [K10747; EC 6.5.1.1, 6.5.1.6, 6.5.1.7]
* pole3 (130192518): DNA polymerase epsilon subunit 3 isoform X1 [K02326; EC 2.7.7.7]
* dna2 (130192585): DNA replication ATP-dependent helicase/nuclease DNA2 isoform X1 [K10742; EC 5.6.2.3, 3.1.-.-]
* rpa3 (130192820): replication protein A 14 kDa subunit [K10740]
* pole4 (130194019): DNA polymerase epsilon subunit 4 [K03506; EC 2.7.7.7]
* rfc4 (130194277): replication factor C subunit 4 [K10755]
* rfc5 (130196417): replication factor C subunit 5 [K10756]
* pcna (130196459): proliferating cell nuclear antigen [K04802]
* pold2 (130196511): DNA polymerase delta subunit 2 [K02328]
* pole (130196651): DNA polymerase epsilon catalytic subunit A isoform X1 [K02324; EC 2.7.7.7]
* zgc:110269 (130197810): probable flap endonuclease 1 homolog [K04799; EC 3.1.-.-]
* mcm6 (130197892): LOW QUALITY PROTEIN: DNA replication licensing factor MCM6 [K02542; EC 5.6.2.3]
* mcm4 (130197932): DNA replication licensing factor MCM4 [K02212; EC 5.6.2.3]
* 130198182: replication factor A2 [K10739]
* pold3 (130198227): DNA polymerase delta subunit 3 [K03504]
* rfc2 (130199877): replication factor C subunit 2 [K10755]
* prim1 (130200159): DNA primase small subunit [K02684; EC 2.7.7.102]
* ssbp1 (130200529): single-stranded DNA-binding protein, mitochondrial [K03111]
* pole2 (130201007): DNA polymerase epsilon subunit 2 [K02325; EC 2.7.7.7]
* rnaseh1 (130202185): ribonuclease H1 isoform X1 [K03469; EC 3.1.26.4]
* mcm3 (130202489): DNA replication licensing factor MCM3 [K02541; EC 5.6.2.3]
* rnaseh2b (130203351): ribonuclease H2 subunit B [K10744]
* pola1 (130205935): DNA polymerase alpha catalytic subunit isoform X1 [K02320; EC 2.7.7.7]
* fen1 (130206171): flap endonuclease 1 [K04799; EC 3.1.-.-]
* prim2 (130207370): DNA primase large subunit [K02685]
* mcm2 (130208048): DNA replication licensing factor MCM2 [K02540; EC 5.6.2.3]
* mcm7 (130209520): DNA replication licensing factor MCM7 [K02210; EC 5.6.2.3]
* pola2 (130209704): DNA polymerase alpha subunit B [K02321]
* rnaseh2c (130209876): ribonuclease H2 subunit C [K10745]
* rfc3 (130210393): replication factor C subunit 3 [K10756]
* rpa1 (130210667): replication protein A 70 kDa DNA-binding subunit [K07466]
* rpa2 (130212881): replication protein A 32 kDa subunit [K10739]

The pathway described above: DNA replication - Pseudoliparis swirei (Mariana hadal snailfish)
KEGG pathway pswi03030
Class: Genetic Information Processing > Replication and repair

A complex network of interacting proteins and enzymes is required for DNA replication. Generally, DNA replication follows a multistep enzymatic pathway. At the DNA replication fork, a DNA helicase (DnaB or MCM complex) precedes the DNA synthetic machinery and unwinds the duplex parental DNA in cooperation with the SSB or RPA. On the leading strand, replication occurs continuously in a 5 to 3 direction, whereas on the lagging strand, DNA replication occurs discontinuously by synthesis and joining of short Okazaki fragments. In prokaryotes, the leading strand replication apparatus consists of a DNA polymerase (pol III core), a sliding clamp (beta), and a clamp loader (gamma delta complex). The DNA primase (DnaG) is needed to form RNA primers. Normally, during replication of the lagging-strand DNA template, an RNA primer is removed either by an RNase H or by the 5 to 3 exonuclease activity of DNA pol I, and the DNA ligase joins the Okazaki fragments. In eukaryotes, three DNA polymerases (alpha, delta, and epsilon) have been identified. DNA primase forms a permanent complex with DNA polymerase alpha. PCNA and RFC function as a clamp and a clamp loader. FEN 1 and RNase H1 remove the RNA from the Okazaki fragments and DNA ligase I joins the DNA.
